PDGFD
Organism: Callithrix jacchus

Receptors in cell-cell communication lists:
PDGFRB: listed by ConnectomeDB2025; inferred from the human pair; PMID 14514732